Membrane Metabolism in Comamonas serinivorans DSM 26136
Subsystem of EMBL GEMs Comamonas serinivorans DSM 26136, a genome-scale metabolic model of Comamonas serinivorans DSM 26136. It holds 11 reactions and 1 gene.
The model file names no subsystems; reactions are grouped by the subsystem or pathway that their identifiers have in BiGG, VMH, KEGG or MetaCyc, so a group may be only a fragment of its pathway.

reaction | equation | compartment | EC | gene rule | PMID
FASm220 | 3 H+ + (S)-Methylmalonyl-CoA + 2 NADPH + Arachidic acid → CO2 + CoA + H2O + 2 NADP+ + Methyl behenic acid | cytosol | - | WP_087279212.1 | -
FASm240 | 3 H+ + (S)-Methylmalonyl-CoA + 2 NADPH + Methyl behenic acid → CO2 + CoA + H2O + 2 NADP+ + Dimethyl lignoceric acid | cytosol | - | WP_087279212.1 | -
FASm260 | 3 H+ + (S)-Methylmalonyl-CoA + 2 NADPH + Dimethyl lignoceric acid → CO2 + CoA + H2O + 2 NADP+ + Tri-methyl hexacosanoate | cytosol | - | WP_087279212.1 | -
FASm280 | 3 H+ + (S)-Methylmalonyl-CoA + 2 NADPH + Tri-methyl hexacosanoate → CO2 + CoA + H2O + 2 NADP+ + Tetra-methyl octacosanoate | cytosol | - | WP_087279212.1 | -
PDIMAS | 2 H+ + 2 Tetra-methyl octacosanoate + Phthiocerol A → 2 H2O + Phthiocerol dimycocerosate A (Mtb) | cytosol | - | - | -
GGLUCT2 | 5 L Glutamyl L alanine → L-Alanine + 5-Oxoproline | cytosol | - | - | -
ARACHTA | Acyl carrier protein + Arachidyl coenzyme A ⇌ CoA + Eicosanoyl-ACP (n-C20:0) | cytosol | - | - | -
PREPTHS | 14 H+ + 2 Malonyl-CoA + 2 (S)-Methylmalonyl-CoA + 10 NADPH + Eicosanoyl-ACP (n-C20:0) → 2 CO2 + 4 CoA + 5 H2O + 10 NADP+ + Phthiocerol precursor bound ACP | cytosol | - | - | -
PREPHACPH | H2O + Phthiocerol precursor bound ACP → Acyl carrier protein + H+ + Phthiocerol precursor | cytosol | - | - | -
PHTHDLS | H+ + Phthiocerol precursor → CO2 + Phthiodolone | cytosol | - | - | -
PHTHS | S-Adenosyl-L-methionine + NADPH + Phthiodolone → S-Adenosyl-L-homocysteine + NADP+ + Phthiocerol A | cytosol | - | - | -